# Mismatch repair - Acidiphilium multivorum
KEGG pathway amv03430
Organism: Acidiphilium multivorum (Prokaryotes > Bacteria > Alphaproteobacteria > Acidiphilium)
The steps and any description are KEGG's general ones. This genome's genes are matched to them by orthology.
Only part of this genome's gene assignments is listed here.
Class: Genetic Information Processing > Replication and repair

DNA mismatch repair (MMR) is a highly conserved biological pathway that plays a key role in maintaining genomic stability. MMR corrects DNA mismatches generated during DNA replication, thereby preventing mutations from becoming permanent in dividing cells. MMR also suppresses homologous recombination and was recently shown to play a role in DNA damage signaling. Defects in MMR are associated with genome-wide instability, predisposition to certain types of cancer including HNPCC, resistance to certain chemotherapeutic agents, and abnormalities in meiosis and sterility in mammalian systems. The Escherichia coli MMR pathway has been extensively studied and is well characterized. In E. coli, the mismatch-activated MutS-MutL-ATP complex licenses MutH to incise the nearest unmethylated GATC sequence. UvrD and an exonuclease generate a gap. This gap is filled by pol III and DNA ligase. The GATC sites are then methylated by Dam. Several human MMR proteins have been identified based on their homology to E. coli MMR proteins. These include human homologs of MutS and MutL. Although E. coli MutS and MutL proteins are homodimers, human MutS and MutL homologs are heterodimers. The role of hemimethylated dGATC sites as a signal for strand discrimination is not conserved from E. coli to human. Human MMR is presumed to be nick-directed in vivo, and is thought to discriminate daughter and template strands using a strand-specific nick.

## Genes
ligA (ACMV_11150): DNA ligase [K01972; EC 6.5.1.2]
dnaE (ACMV_27240): DNA polymerase III subunit alpha [K02337; EC 2.7.7.7]
dnaN (ACMV_14850): DNA polymerase III subunit beta [K02338; EC 2.7.7.7]
holC (ACMV_27390): putative DNA polymerase III chi subunit [K02339; EC 2.7.7.7]
holA (ACMV_22920): DNA polymerase III subunit delta [K02340; EC 2.7.7.7]
holB (ACMV_09160): putative DNA polymerase III subunit delta' [K02341; EC 2.7.7.7]
dnaQ (ACMV_30960): DNA polymerase III epsilon subunit [K02342; EC 2.7.7.7]
dnaX (ACMV_22450): DNA polymerase III subunit gamma/tau [K02343; EC 2.7.7.7]
ssb (ACMV_22830): single-stranded DNA-binding protein [K03111]
mutS (ACMV_09740): DNA mismatch repair protein MutS [K03555]
mutL (ACMV_12410): DNA mismatch repair protein MutL [K03572]
xseA (ACMV_13770): exodeoxyribonuclease VII large subunit [K03601; EC 3.1.11.6]
xseB (ACMV_07040): exodeoxyribonuclease VII small subunit [K03602; EC 3.1.11.6]
uvrD (ACMV_02430): DNA helicase II [K03657; EC 5.6.2.4]
recJ (ACMV_13420): single-stranded-DNA-specific exonuclease RecJ [K07462; EC 3.1.-.-]
